MapMan bin: External stimuli response > pathogen > defense mechanisms > systemic acquired resistance (SAR) > regulatory protein (SNI1)
Species: Anthoceros agrestis
Database: MapMan bin assignment (PLAZA 5.0)
Identifier: 26.9.3.1.3
Parent bin: External stimuli response > pathogen > defense mechanisms > systemic acquired resistance (SAR)

Genes assigned to this bin (1):
- AagrBONN_evm.TU.Sc2ySwM_344.2178
